Chloroalkane and chloroalkene degradation - Paenibacillus tundrae
KEGG pathway ptun00625
Organism: Paenibacillus tundrae (Prokaryotes > Bacteria > Bacilli > Paenibacillus)
Projected from a reference pathway through KEGG orthologs, so not all of it need apply to this organism.
Only part of this genome's gene assignments is listed here.
Class: Metabolism > Xenobiotics biodegradation and metabolism

Reactions:
- trans-3-Chloro-2-propene-1-ol => trans-3-Chloroallyl aldehyde. trans-3-Chloro-2-propene-1-ol + NAD+ <=> trans-3-Chloroallyl aldehyde + NADH + H+ (R05233, EC 1.1.1.1). Catalysed by acetaldehyde dehydrogenase / alcohol dehydrogenase: adhE (V6W81_19260).
- cis-3-Chloro-2-propene-1-ol => cis-3-Chloroallyl aldehyde. cis-3-Chloro-2-propene-1-ol + NAD+ <=> cis-3-Chloroallyl aldehyde + NADH + H+ (R05234, EC 1.1.1.1). Catalysed by acetaldehyde dehydrogenase / alcohol dehydrogenase: adhE.
